One subsystem of EMBL GEMs Erwinia mallotivora BT MARDI, a genome-scale metabolic model of Erwinia mallotivora BT MARDI: 5 reactions and 12 genes.
The model file names no subsystems; reactions are grouped by the subsystem or pathway that their identifiers have in BiGG, VMH, KEGG or MetaCyc, so a group may be only a fragment of its pathway.

1. Lacaldehyde reductase (R-propane-1,2-diol forming), EC 1.1.1.77
   H+ + D-Lactaldehyde + Nicotinamide adenine dinucleotide - reduced <-> (R)-Propane-1,2-diol + Nicotinamide adenine dinucleotide  (cytosol)
   Genes: fucO

2. Methylglyoxal synthase, EC 4.2.3.3
   Dihydroxyacetone phosphate -> Methylglyoxal + Phosphate  (cytosol)
   Genes: WP_034937819.1 or WP_034941072.1 (can also be spontaneous)

3. Aldose reductase (methylglyoxal), EC 1.1.1.-
   H+ + Methylglyoxal + Nicotinamide adenine dinucleotide phosphate - reduced -> Acetol + Nicotinamide adenine dinucleotide phosphate  (cytosol)
   Genes: WP_034933100.1 or WP_034933534.1 or WP_034936977.1 or WP_034937806.1 or WP_034938234.1

4. Lactoylglutathione lyase, EC 4.4.1.5
   Reduced glutathione + Methylglyoxal -> (R)-S-Lactoylglutathione  (cytosol)
   Genes: WP_034936206.1

5. Hydroxyacylglutathione hydrolase, EC 3.1.2.6
   H2O + (R)-S-Lactoylglutathione -> Reduced glutathione + H+ + D-Lactate  (cytosol)
   Genes: WP_034933934.1 or WP_034935364.1 or WP_034941131.1

Genes: WP_034933100.1, WP_034933534.1, WP_034936977.1, WP_034937806.1, WP_034938234.1, WP_034933934.1, WP_034935364.1, WP_034941131.1, fucO, WP_034936206.1, WP_034937819.1, WP_034941072.1

Subsystem: Methylglyoxal Metabolism